One subsystem of Aeromonas_bestiarum_S9_bc9_testmultiplegenomes (TheMEMOLab/SalmonMicrobialGenomeAtlas_SMGA), a genome-scale metabolic model of Aeromonas bestiarum: 8 reactions and 12 genes.

reaction | equation | compartment | EC | gene rule | PMID
(5-Glutamyl)-peptide:amino-acid 5-glutamyltransferase | L-3-Cyanoalanine + L-glutamate + H+ ⇌ gamma-Glutamyl-beta-cyanoalanine + H2O | cytosol | - | Aeromonas_bestiarum_S9_bc9__testmultiplegenomes.RAST.CDS.431 | -
(5-Glutamyl)-peptide:amino-acid 5-glutamyltransferase | L-3-Cyanoalanine + L-glutamate + 2 H+ → gamma-Glutamyl-3-aminopropiononitrile + CO2 + H2O | cytosol | - | Aeromonas_bestiarum_S9_bc9__testmultiplegenomes.RAST.CDS.431 | -
Alanyl Aminopeptidase (Cys-Gly) | L-cysteinylglycine + H2O → L-cysteine + Glycine | cytosol | 3.4.11.1, 3.4.11.2, 3.4.11.23 | Aeromonas_bestiarum_S9_bc9__testmultiplegenomes.RAST.CDS.2449 or Aeromonas_bestiarum_S9_bc9__testmultiplegenomes.RAST.CDS.1853 or Aeromonas_bestiarum_S9_bc9__testmultiplegenomes.RAST.CDS.1325 or Aeromonas_bestiarum_S9_bc9__testmultiplegenomes.RAST.CDS.4283 or Aeromonas_bestiarum_S9_bc9__testmultiplegenomes.RAST.CDS.1853 or (Aeromonas_bestiarum_S9_bc9__testmultiplegenomes.RAST.CDS.1765 or Aeromonas_bestiarum_S9_bc9__testmultiplegenomes.RAST.CDS.1766) | -
Gamma-Glutamylcysteine Synthetase | ATP + L-cysteine + L-glutamate → ADP + gamma-L-Glutamyl-L-cysteine + H+ + phosphate | cytosol | 6.3.2.2 | Aeromonas_bestiarum_S9_bc9__testmultiplegenomes.RAST.CDS.2951 | -
Glutathione Synthetase | ATP + gamma-L-Glutamyl-L-cysteine + Glycine → ADP + Reduced glutathione + H+ + phosphate | cytosol | 6.3.2.3 | Aeromonas_bestiarum_S9_bc9__testmultiplegenomes.RAST.CDS.349 | -
Glutathione Peroxidase | 2 Reduced glutathione + Hydrogen peroxide → Oxidized glutathione + 2 H2O | cytosol | - | Aeromonas_bestiarum_S9_bc9__testmultiplegenomes.RAST.CDS.1216 or Aeromonas_bestiarum_S9_bc9__testmultiplegenomes.RAST.CDS.3032 | -
glutathione disulfide reductase | 2 Reduced glutathione + NADP+ ⇌ Oxidized glutathione + H+ + NADPH | cytosol | - | Aeromonas_bestiarum_S9_bc9__testmultiplegenomes.RAST.CDS.3599 | -
Gamma-glutamyltransferase | L-cysteinylglycine + L-glutamate → Reduced glutathione + H2O | cytosol | - | Aeromonas_bestiarum_S9_bc9__testmultiplegenomes.RAST.CDS.431 | -

Subsystem: Glutathione metabolism